Organism: Balaenoptera acutorostrata. Proteins placed by automatic annotation (unreviewed entries).

Sub-pathway: L-serine from 3-phospho-D-glycerate
Step 2 of 3: phosphoserine transaminase (EC 2.6.1.52). Genes: PSAT1 (A0A384A4T6)
  O-phospho-L-serine + 2-oxoglutarate = 3-phosphooxypyruvate + L-glutamate [RHEA:14329]
Step 3 of 3: phosphoserine phosphatase (EC 3.1.3.3). Genes: PSPH (A0A384AGS1)
  O-phospho-D-serine + H2O = D-serine + phosphate [RHEA:24873]
  O-phospho-L-serine + H2O = L-serine + phosphate [RHEA:21208]

Pathway: L-serine biosynthesis (amino-acid biosynthesis) in Balaenoptera acutorostrata.
